5-phospho-alpha-D-ribose 1-diphosphate biosynthesis in Melghirimyces thermohalophilus

Class: Metabolic intermediate biosynthesis. Proteins placed by automatic annotation (unreviewed entries).

Sub-pathway: 5-phospho-alpha-D-ribose 1-diphosphate from D-ribose 5-phosphate (route I)
Step 1 of 1: ribose-phosphate diphosphokinase (EC 2.7.6.1). Genes: prs (SAMN04488112_11932, A0A1G6Q346)
  D-ribose 5-phosphate + ATP = 5-phospho-alpha-D-ribose 1-diphosphate + AMP + H(+) [RHEA:15609]

Not placed at a step:
Member: phosphopentomutase (EC 5.4.2.7). Genes: deoB (SAMN04488112_10824, A0A1G6LLM1)
  2-deoxy-alpha-D-ribose 1-phosphate = 2-deoxy-D-ribose 5-phosphate [RHEA:27658]
  alpha-D-ribose 1-phosphate = D-ribose 5-phosphate [RHEA:18793]
